beta-Alanine metabolism - Sinocyclocheilus anshuiensis
KEGG pathway sanh00410
Organism: Sinocyclocheilus anshuiensis (Eukaryotes > Animals > Fishes > Cypriniformes)
Genes are placed on KEGG's reference pathway by orthology. The organism may not use every step.
Class: Metabolism > Metabolism of other amino acids

Pyrimidine degradation, uracil => beta-alanine, thymine => 3-aminoisobutanoate (module M00046, complete in this genome):
1) Uracil <=> 5,6-Dihydrouracil. 5,6-Dihydrouracil + NADP+ <=> Uracil + NADPH + H+ (R00978, EC 1.3.1.2). Catalysed by dihydropyrimidine dehydrogenase (NADP+): 107677268, 107677757, dpyd (107700576).
2) 5,6-Dihydrouracil <=> 3-Ureidopropionate. 5,6-Dihydrouracil + H2O <=> 3-Ureidopropionate (R02269, EC 3.5.2.2). Catalysed by dihydropyrimidinase: dpys (107686378), 107666745.
3) 3-Ureidopropionate <=> beta-Alanine. 3-Ureidopropionate + H2O <=> beta-Alanine + CO2 + Ammonia (R00905, EC 3.5.1.6). Catalysed by beta-ureidopropionase: 107689278, upb1 (107667546).
4) New starting compound: Thymine => (R)-5,6-Dihydrothymine. (R)-5,6-Dihydrothymine + NADP+ <=> Thymine + NADPH + H+ (R01415, EC 1.3.1.2). Catalysed by dihydropyrimidine dehydrogenase (NADP+): 107677268, 107677757, dpyd.
5) (R)-5,6-Dihydrothymine => (R)-3-Ureidoisobutyrate. (R)-5,6-Dihydrothymine + H2O <=> (R)-3-Ureidoisobutyrate (R03055, EC 3.5.2.2). Catalysed by dihydropyrimidinase: dpys, 107666745.
6) (R)-3-Ureidoisobutyrate => (R)-3-Amino-2-methylpropanoate. (R)-3-Ureidoisobutyrate + H2O <=> (R)-3-Amino-2-methylpropanoate + CO2 + Ammonia (R04666, EC 3.5.1.6). Catalysed by beta-ureidopropionase: 107689278, upb1.

Malonate semialdehyde pathway, propanoyl-CoA => acetyl-CoA (module M00013, partly present):
1) Propanoyl-CoA <=> Propenoyl-CoA. Electron-transferring flavoprotein + Propanoyl-CoA <=> Reduced electron-transferring flavoprotein + Propenoyl-CoA (R04432, EC 1.3.8.1). Catalysed by butyryl-CoA dehydrogenase: 107689539. Alternatively: Propanoyl-CoA + Oxygen <=> Propenoyl-CoA + Hydrogen peroxide (R12356, EC 1.3.3.6). Catalysed by acyl-CoA oxidase: 107661972, acox3 (107660714), acox1 (107702990).
2) Propenoyl-CoA <=> 3-Hydroxypropionyl-CoA. 3-Hydroxypropionyl-CoA <=> Propenoyl-CoA + H2O (R03045, EC 4.2.1.17). Catalysed by enoyl-CoA hydratase: 107666378, 107676592; enoyl-CoA hydratase / 3-hydroxyacyl-CoA dehydrogenase / 3,2-trans-enoyl-CoA isomerase: ehhadh (107663901); enoyl-CoA hydratase / long-chain 3-hydroxyacyl-CoA dehydrogenase: hadhab (107679805), 107666258, 107691000, 107697212.
3) 3-Hydroxypropionyl-CoA <=> 3-Hydroxypropanoate. 3-Hydroxypropanoate + CoA <=> 3-Hydroxypropionyl-CoA + H2O (R03158, EC 3.1.2.4). Catalysed by 3-hydroxyisobutyryl-CoA hydrolase: hibch (107657541), hibch (107660603).
4) 3-Hydroxypropanoate <=> 3-Oxopropanoate. Reaction R01608. No gene is listed for this step.
5) 3-Oxopropanoate => Acetyl-CoA. 3-Oxopropanoate + CoA + NAD+ <=> Acetyl-CoA + CO2 + NADH + H+ (R00705, EC 1.2.1.18, 1.2.1.27). Catalysed by malonate-semialdehyde dehydrogenase (acetylating) / methylmalonate-semialdehyde dehydrogenase: 107662620, 107664467. Alternatively: 3-Oxopropanoate + CoA + NADP+ <=> Acetyl-CoA + CO2 + NADPH + H+ (R00706, EC 1.2.1.18). Catalysed by malonate-semialdehyde dehydrogenase (acetylating) / methylmalonate-semialdehyde dehydrogenase: 107662620, 107664467.

Further reactions:
  beta-Alanine <=> 3-Oxopropanoate. beta-Alanine + 2-Oxoglutarate <=> 3-Oxopropanoate + L-Glutamate (R00908, EC 2.6.1.19). Catalysed by 4-aminobutyrate aminotransferase / (S)-3-amino-2-methylpropionate transaminase: 107685926, abat (107690246).
  Carnosine => beta-Alanine + L-Histidine. Carnosine + H2O <=> beta-Alanine + L-Histidine (R01166, EC 3.4.13.18). Catalysed by cytosolic nonspecific dipeptidase: 107688323, 107696911.
  L-Aspartate => beta-Alanine. L-Aspartate <=> beta-Alanine + CO2 (R00489, EC 4.1.1.11, 4.1.1.15). Catalysed by glutamate decarboxylase: 107672669, gad1b (107686757), gad1 (107657374), gad2 (107687529), 107675215, 107667293, gad3 (107674337), 107671285; sulfinoalanine decarboxylase / aspartate 1-decarboxylase: 107697858, 107664139.
  Malonyl-CoA => Acetyl-CoA. Malonyl-CoA <=> Acetyl-CoA + CO2 (R00233, EC 4.1.1.9). Catalysed by malonyl-CoA decarboxylase: 107684663, 107670157.
  Spermine => Spermidine + 3-Aminopropanal. Spermine + Oxygen + H2O <=> Spermidine + 3-Aminopropanal + Hydrogen peroxide (R09076, EC 1.5.3.16). Catalysed by spermine oxidase: 107689473, 107699439, 107692173.
  3-Aminopropanal => beta-Alanine. 3-Aminopropanal + NAD+ + H2O <=> beta-Alanine + NADH + H+ (R00904, EC 1.2.1.3, 1.2.1.5). Catalysed by aldehyde dehydrogenase (NAD+): 107662045, 107704805, 107702922, 107658477, 107657568, aldh3a2a (107662794), 107661754, 107693504; aldehyde dehydrogenase (NAD(P)+): aldh3b1 (107698763); aldehyde dehydrogenase family 9 member A1: 107695268, 107668102, aldh9a1b (107681718); aldehyde dehydrogenase family 7 member A1: aldh7a1 (107657454).
  4-Aminobutyraldehyde => 4-Aminobutanoate. 4-Aminobutyraldehyde + NAD+ + H2O <=> 4-Aminobutanoate + NADH + H+ (R02549, EC 1.2.1.3). Catalysed by aldehyde dehydrogenase (NAD+): 107662045, 107704805, 107702922, 107658477, 107657568, aldh3a2a, 107661754, 107693504; aldehyde dehydrogenase family 9 member A1: 107695268, 107668102, aldh9a1b; aldehyde dehydrogenase family 7 member A1: aldh7a1.
  1,3-Diaminopropane => 3-Aminopropanal. 1,3-Diaminopropane + Oxygen + H2O <=> 3-Aminopropanal + Ammonia + Hydrogen peroxide (R03139, EC 1.4.3.21). Catalysed by primary-amine oxidase: 107689706, 107658518.

Compounds on the reference map, across all species:
Acetyl-CoA; L-Aspartate; Malonyl-CoA; beta-Alanine; Propanoyl-CoA; Uracil; L-Histidine; 3-Oxopropanoate; Spermidine; 4-Aminobutanoate; Malonate; Carnosine; 5,6-Dihydrouracil; 4-Aminobutyraldehyde; Spermine; Propynoate; Pantothenate; Propenoyl-CoA; 1,3-Diaminopropane; 3-Hydroxypropanoate; N-Acetyl-beta-alanine; beta-Alanyl-N(pi)-methyl-L-histidine; beta-Alanyl-CoA; 3-Ureidopropionate; D-4'-Phosphopantothenate; Quinolinate; beta-Alanyl-L-arginine; beta-Alanyl-L-lysine; 3-Aminopropanal; 3-Hydroxypropionyl-CoA; beta-Nitropropanoate; 3-Aminopropiononitrile

Modules complete in this genome:
  Pyrimidine degradation, uracil => beta-alanine, thymine => 3-aminoisobutanoate (M00046)

Related pathways:
  Fatty acid biosynthesis; Pyrimidine metabolism; Alanine, aspartate and glutamate metabolism; Arginine and proline metabolism; Propanoate metabolism; Pantothenate and CoA biosynthesis
